Acetyl-CoA biosynthesis in Mesotoga infera

Class: Metabolic intermediate biosynthesis. Proteins placed by automatic annotation (unreviewed entries).

Sub-pathway: acetyl-CoA from acetate
Step 1 of 2: acetate kinase (EC 2.7.2.1). Genes: ackA (MESINF_2206, A0A7Z7PP35)
  acetate + ATP = acetyl phosphate + ADP [RHEA:11352]
